Ribosome 30S subunit in Siansivirga zeaxanthinifaciens CC-SAMT-1

Genome GCF_000941055.1 (Bacteroidota); 21 of 21 orthologous groups present.

- RpsA, Ribosomal protein S1 (COG0539): AW14_RS10845 (WP_044639617.1, 610 aa)
- RpsB, Ribosomal protein S2 (COG0052): AW14_RS05115 (WP_044637842.1, 256 aa)
- RpsC, Ribosomal protein S3 (COG0092): AW14_RS01155 (WP_044637139.1, 241 aa)
- RpsD, Ribosomal protein S4 or related protein (COG0522): AW14_RS01065 (WP_044637122.1, 201 aa)
- RpsE, Ribosomal protein S5 (COG0098): AW14_RS01100 (WP_044637128.1, 174 aa)
- RpsF, Ribosomal protein S6 (COG0360): AW14_RS09495 (WP_044638590.1, 112 aa)
- RpsG, Ribosomal protein S7 (COG0049): AW14_RS01200 (WP_044637146.1, 158 aa)
- RpsH, Ribosomal protein S8 (COG0096): AW14_RS01115 (WP_044637131.1, 132 aa)
- RpsI, Ribosomal protein S9 (COG0103): AW14_RS05120 (WP_044637843.1, 128 aa)
- RpsJ, Ribosomal protein S10 (COG0051): AW14_RS01190 (WP_019386266.1, 101 aa)
- RpsK, Ribosomal protein S11 (COG0100): AW14_RS01070 (WP_044637123.1, 130 aa)
- RpsL, Ribosomal protein S12 (COG0048): AW14_RS01205 (WP_044637147.1, 124 aa)
- RpsM, Ribosomal protein S13 (COG0099): AW14_RS01075 (WP_044637124.1, 124 aa)
- RpsN, Ribosomal protein S14 (COG0199): AW14_RS01120 (WP_044637132.1, 89 aa)
- RpsO, Ribosomal protein S15P/S13E (COG0184): AW14_RS07895 (WP_044638321.1, 89 aa)
- RpsP, Ribosomal protein S16 (COG0228): AW14_RS02030 (WP_044637292.1, 167 aa)
- RpsQ, Ribosomal protein S17 (COG0186): AW14_RS01140 (WP_044637136.1, 85 aa)
- RpsR, Ribosomal protein S18 (COG0238): AW14_RS09500 (WP_044638591.1, 98 aa)
- RpsS, Ribosomal protein S19 (COG0185): AW14_RS01165 (WP_028283873.1, 92 aa)
- RpsT, Ribosomal protein S20 (COG0268): AW14_RS07445 (WP_044638241.1, 83 aa)
- RpsU, Ribosomal protein S21 (COG0828): AW14_RS00640 (WP_044637046.1, 64 aa), AW14_RS05485 (WP_044637907.1, 64 aa)
